A KEGG organism pathway
Organism: Candidatus Rhabdochlamydia porcellionis (Prokaryotes > Bacteria > Chlamydiota > Rhabdochlamydia)
The steps and any description are KEGG's general ones. This genome's genes are matched to them by orthology.
Only part of this genome's gene assignments is listed here.

Genes
  RHAB15C_0001257: Protein translocase subunit SecA [K03070; EC 7.4.2.8]
  RHAB15C_0000194: Protein translocase subunit SecY [K03076]
  RHAB15C_0000424: Peptidase S24-like [K03100; EC 3.4.21.89]
  RHAB15C_0001138: Lipoprotein signal peptidase [K03101; EC 3.4.23.36]
  RHAB15C_0000856: Signal recognition particle protein [K03106; EC 3.6.5.4]
  RHAB15C_0000145: Protein translocase subunit SecD [K12257]

The pathway described above: Protein export - Candidatus Rhabdochlamydia porcellionis
KEGG pathway rpor03060
Class: Genetic Information Processing > Folding, sorting and degradation

The protein export is the active transport of proteins from the cytoplasm to the exterior of the cell, or to the periplasmic compartment in Gram-negative bacteria. The sec dependent pathway is the general protein export system that transports newly synthesized proteins into or across the cell membrane. The translocation channel is formed from a conserved trimeric membrane protein complex, called the Sec61/SecY complex. The twin-arginine translocation (Tat) pathway is another protein transport system that transports folded proteins in bacteria, archaea, and chloroplasts. Many Tat systems comprise three functionally different membrane proteins, TatA, TatB, and TatC, but TatA and TatE seem to have overlapping functions, with TatA having by far the more important role.
